Menaquinone biosynthesis in Wolinella succinogenes DSM 1740

Class: Quinol/quinone metabolism. Proteins placed by automatic annotation (unreviewed entries).

Sub-pathway: menaquinol from 1,4-dihydroxy-2-naphthoate
Step 2 of 2: demethylmenaquinone methyltransferase (EC 2.1.1.163). Genes: UBIE (WS1220, Q7MRM1)
  a 2-demethylmenaquinol + S-adenosyl-L-methionine = a menaquinol + S-adenosyl-L-homocysteine + H(+) [RHEA:42640]

Not placed at a step:
Member: aminodeoxyfutalosine synthase (EC 2.5.1.120). Genes: mqnE (WS2177, Q7MQM6)
  3-[(1-carboxyvinyl)-oxy]benzoate + S-adenosyl-L-methionine + H2O = 6-amino-6-deoxyfutalosine + hydrogencarbonate + L-methionine + H(+) [RHEA:33075]
Member: cyclic dehypoxanthinyl futalosine synthase (EC 1.21.98.1). Genes: mqnC (WS0351, Q7MSK9)
  dehypoxanthine futalosine + S-adenosyl-L-methionine = cyclic dehypoxanthinylfutalosinate + 5'-deoxyadenosine + L-methionine + H(+) [RHEA:33083]
Member: 5,8-dihydroxy-2-naphthoate synthase (EC 4.1.99.29). Genes: mqnD (WS1492, Q7MRB9)
  cyclic dehypoxanthinylfutalosinate = 1,4-dihydroxy-6-naphthoate + dihydroxyacetone [RHEA:33087]
Member: chorismate dehydratase (EC 4.2.1.151). Genes: mqnA (WS0245, Q7MSP7)
  chorismate = 3-[(1-carboxyvinyl)-oxy]benzoate + H2O [RHEA:40051]
Other members. Genes: WS0910 (Q7MS00)
